Methylglyoxal Metabolism in Zavarzinella formosa DSM 19928
Subsystem of EMBL GEMs Zavarzinella formosa DSM 19928, a genome-scale metabolic model of Zavarzinella formosa DSM 19928. It holds 4 reactions and 4 genes.
The model file names no subsystems; reactions are grouped by the subsystem or pathway that their identifiers have in BiGG, VMH, KEGG or MetaCyc, so a group may be only a fragment of its pathway.

1. Hydroxyacylglutathione hydrolase, EC 3.1.2.6
   H2O + (R)-S-Lactoylglutathione => Reduced glutathione + H+ + D-Lactate  (cytosol)
   Genes: WP_020473244.1 or WP_020475401.1

2. Methylglyoxal synthase, EC 4.2.3.3
   Dihydroxyacetone phosphate => Methylglyoxal + Phosphate  (cytosol)
   Genes: none (spontaneous)

3. Aldose reductase (methylglyoxal), EC 1.1.1.-
   H+ + Methylglyoxal + Nicotinamide adenine dinucleotide phosphate - reduced => Acetol + Nicotinamide adenine dinucleotide phosphate  (cytosol)
   Genes: WP_020471806.1

4. L-Lactaldehyde:NADP+ 1-oxidoreductase, EC 1.2.1.49
   H+ + Methylglyoxal + Nicotinamide adenine dinucleotide phosphate - reduced => L-Lactaldehyde + Nicotinamide adenine dinucleotide phosphate  (cytosol)
   Genes: WP_029629910.1

Genes: WP_020471806.1, WP_020473244.1, WP_020475401.1, WP_029629910.1